# Protein modification > phosphorylation > protein serine/threonine phosphatase superfamily > PPP Fe-Zn-dependent phosphatase families > PP2A-class  phosphatase complexes > regulatory component B

Organism: Micromonas commoda
Source: MapMan bin assignment (PLAZA 5.0)

Genes assigned to this bin (1):
- MCO13G402

Identifier: 18.4.25.1.2.2
Parent bin: Protein modification > phosphorylation > protein serine/threonine phosphatase superfamily > PPP Fe-Zn-dependent phosphatase families > PP2A-class  phosphatase complexes
